A KEGG organism pathway
Organism: Aphidius gifuensis (Eukaryotes > Animals > Insects > Hymenoptera)
Derived from the reference map by orthology, which does not show that the pathway is active here.

[Reactions]
  Ammonia => L-Glutamine. ATP + L-Glutamate + Ammonia <=> ADP + Orthophosphate + L-Glutamine (R00253, EC 6.3.1.2). Catalysed by glutamine synthetase: Gs2 (122859415).
  L-Glutamine => Carbamoyl phosphate. 2 ATP + L-Glutamine + HCO3- + H2O <=> 2 ADP + Orthophosphate + L-Glutamate + Carbamoyl phosphate (R00575, EC 6.3.5.5). Catalysed by carbamoyl-phosphate synthase / aspartate carbamoyltransferase / dihydroorotase: 122854920, rudimentary (122855189).
  N-Acetylornithine => L-Ornithine. N-Acetylornithine + H2O <=> Acetate + L-Ornithine (R00669, EC 3.5.1.14). Catalysed by aminoacylase: 122848000, 122848393, 122848968.
  L-Arginine => L-Ornithine + Urea. L-Arginine + H2O <=> L-Ornithine + Urea (R00551, EC 3.5.3.1). Catalysed by arginase: arg (122847582).
  L-Glutamate <=> Ammonia. L-Glutamate + NAD+ + H2O <=> 2-Oxoglutarate + Ammonia + NADH + H+ (R00243, EC 1.4.1.3). Catalysed by glutamate dehydrogenase (NAD(P)+): Gdh (122849506).
  L-Glutamate <=> Ammonia. L-Glutamate + NADP+ + H2O <=> 2-Oxoglutarate + Ammonia + NADPH + H+ (R00248, EC 1.4.1.3). Catalysed by glutamate dehydrogenase (NAD(P)+): Gdh.
  L-Arginine <=> L-Citrulline. 2 L-Arginine + 4 Oxygen + 3 NADPH + 3 H+ <=> 2 Nitric oxide + 2 L-Citrulline + 3 NADP+ + 4 H2O (R00557, EC 1.14.13.39). Catalysed by nitric-oxide synthase, brain: Nos (122848352).
  L-Glutamine => Ammonia. L-Glutamine + H2O <=> L-Glutamate + Ammonia (R00256, EC 3.5.1.2, 6.3.5.5). Catalysed by glutaminase: GLS (122855590); carbamoyl-phosphate synthase / aspartate carbamoyltransferase / dihydroorotase: 122854920, rudimentary.
  2-Oxoglutarate => L-Glutamate. L-Alanine + 2-Oxoglutarate <=> Pyruvate + L-Glutamate (R00258, EC 2.6.1.2). Catalysed by alanine transaminase: 122851657.
  2-Oxoglutarate => L-Glutamate. L-Aspartate + 2-Oxoglutarate <=> Oxaloacetate + L-Glutamate (R00355, EC 2.6.1.1). Catalysed by aspartate aminotransferase, cytoplasmic: Got1 (122849726); aspartate aminotransferase, mitochondrial: Got2 (122860571).

This pathway is Arginine biosynthesis - Aphidius gifuensis.
KEGG pathway agif00220
Class: Metabolism > Amino acid metabolism
